One subsystem of Path2Models BMID000000140464, a genome-scale metabolic model of Plasmodium knowlesi (strain H): 4 reactions and 6 genes.
The model assigns no subsystems; reactions are grouped by the KEGG pathway of their KEGG reaction, so a group may be only a fragment of its pathway. Arrows are two-way because the pipeline did not curate directions.

1. UDP-N-acetyl-D-glucosamine:N-acetyl-D-glucosaminyl diphosphodolichol N-acetyl-D-glucosaminyltransferase, EC 2.4.1.141
   H(+) + UDP + N,N'-Diacetylchitobiosyldiphosphodolichol <=> UDP-N-acetyl-alpha-D-glucosamine(2-) + N-Acetyl-D-glucosaminyldiphosphodolichol  (intracellular)
   Genes: PKNH_0409600 [PKH_040860] or PKNH_0112500 [PKH_011200]

2. UDP-N-acetyl-D-glucosamine:dolichyl-phosphate N-acetyl-D-glucosamine phosphotransferase, EC 2.7.8.15
   UDP-N-acetyl-alpha-D-glucosamine(2-) + Dolichyl phosphate <=> UMP(2-) + N-Acetyl-D-glucosaminyldiphosphodolichol  (intracellular)
   Genes: PKNH_0819600 [PKH_081940]

3. R05976_c, EC 2.4.99.18
   Dolichyl diphosphate + MNXM9288 <=> Protein asparagine + MNXM9308  (intracellular)
   Genes: PKNH_0914300 [PKH_091400] or PKNH_0717600 [PKH_071680]

4. GDPmannose:dolichyl-phosphate O-beta-D-mannosyltransferase, EC 2.4.1.83
   H(+) + GDP-alpha-D-mannose + Dolichyl phosphate <=> Dolichyl phosphate D-mannose + GDP(2-)  (intracellular)
   Genes: PKNH_0939400 [PKH_093900]

Genes: PKNH_0409600, PKNH_0112500, PKNH_0914300, PKNH_0717600, PKNH_0939400, PKNH_0819600

Subsystem: N-Glycan biosynthesis